DUMP biosynthesis in Streptomyces kanasensis

Class: Pyrimidine metabolism. Proteins placed by automatic annotation (unreviewed entries).

Sub-pathway: dUMP from dCTP
Step 1 of 1: dCTP deaminase (dUMP-forming) (EC 3.5.4.30). Genes: dcd (ATE80_13340, A0A100Y606)
  dCTP + 2 H2O = dUMP + NH4(+) + diphosphate [RHEA:19205]

Sub-pathway: dUMP from dCTP (dUTP route)
Step 2 of 2: dUTP diphosphatase (EC 3.6.1.23). Genes: dut (ATE80_21110, A0A100Y3D7)
  dUTP + H2O = dUMP + diphosphate + H(+) [RHEA:10248]
